Organism: Acer truncatum
Source: MapMan bin assignment (PLAZA 5.0)

Genes assigned to this bin (1):
- Atru.chr1.3943

MapMan bin: Protein homeostasis > autophagy > phagophore expansion > ATG12-ATG5-ATG16 conjugation system > ubiquitin-fold protein (ATG12)
Identifier: 19.3.3.3.1
Parent bin: Protein homeostasis > autophagy > phagophore expansion > ATG12-ATG5-ATG16 conjugation system
